Organism: Aspergillus clavatus NRRL 1. Proteins placed by automatic annotation (unreviewed entries).

Sub-pathway: (R)-mevalonate from acetyl-CoA
Step 3 of 3: hydroxymethylglutaryl-CoA reductase (NADPH) (EC 1.1.1.34). Genes: ACLA_090820 (A1CEU0)
  (R)-mevalonate + 2 NADP(+) + CoA = (3S)-3-hydroxy-3-methylglutaryl-CoA + 2 NADPH + 2 H(+) [RHEA:15989]

Pathway: (R)-mevalonate biosynthesis (metabolic intermediate biosynthesis) in Aspergillus clavatus NRRL 1.
